Pathway: Naphthalene degradation - Clostridium thermosuccinogenes
KEGG pathway cthd00626
Organism: Clostridium thermosuccinogenes (Prokaryotes > Bacteria > Clostridia > Clostridium)
Derived from the reference map by orthology, which does not show that the pathway is active here.
Class: Metabolism > Xenobiotics biodegradation and metabolism

[Reactions]
- 1-Hydroxymethylnaphthalene => 1-Naphthaldehyde. 1-Hydroxymethylnaphthalene + NAD+ <=> 1-Naphthaldehyde + NADH + H+ (R06917, EC 1.1.1.1). Catalysed by alcohol dehydrogenase: CDO33_20010; S-(hydroxymethyl)glutathione dehydrogenase / alcohol dehydrogenase: CDO33_11240; acetaldehyde dehydrogenase / alcohol dehydrogenase: CDO33_01310.
- (2-Naphthyl)methanol => 2-Naphthaldehyde. (2-Naphthyl)methanol + NAD+ <=> 2-Naphthaldehyde + NADH + H+ (R06927, EC 1.1.1.1). Catalysed by alcohol dehydrogenase: CDO33_20010; S-(hydroxymethyl)glutathione dehydrogenase / alcohol dehydrogenase: CDO33_11240; acetaldehyde dehydrogenase / alcohol dehydrogenase: CDO33_01310.
